A KEGG organism pathway
Organism: Mycolicibacillus parakoreensis (Prokaryotes > Bacteria > Actinomycetota > Mycolicibacillus)
Derived from the reference map by orthology, which does not show that the pathway is active here.
Only part of this genome's gene assignments is listed here.

[Reaction sequence 1]
(1) D-Glucose 1-phosphate => dTDP-glucose. dTTP + D-Glucose 1-phosphate <=> Diphosphate + dTDP-glucose (R02328, EC 2.7.7.24). Catalysed by glucose-1-phosphate thymidylyltransferase: rfbA (MIU77_17215).
(2) dTDP-glucose => dTDP-4-oxo-6-deoxy-D-glucose. dTDP-glucose <=> dTDP-4-oxo-6-deoxy-D-glucose + H2O (R06513, EC 4.2.1.46). Catalysed by dTDP-glucose 4,6-dehydratase: rfbB (MIU77_14815).
(3) dTDP-4-oxo-6-deoxy-D-glucose <=> dTDP-4-dehydro-beta-L-rhamnose (R06514, EC 5.1.3.13). Catalysed by dTDP-4-dehydrorhamnose 3,5-epimerase: rfbC (MIU77_14820).
(4) dTDP-4-dehydro-beta-L-rhamnose => dTDP-L-rhamnose. dTDP-L-rhamnose + NADP+ <=> dTDP-4-dehydro-beta-L-rhamnose + NADPH + H+ (R02777, EC 1.1.1.133). Catalysed by dTDP-4-dehydrorhamnose reductase: rfbD (MIU77_14000).

Name of this pathway: Polyketide sugar unit biosynthesis - Mycolicibacillus parakoreensis
KEGG pathway mpak00523
Class: Metabolism > Metabolism of terpenoids and polyketides

[Modules complete in this genome]
dTDP-L-Rha biosynthesis, Glc-1P => dTDP-L-Rha (M00793)
